One subsystem of AGORA2 Lachnospiraceae nov ERR2230058, a genome-scale metabolic model of Lachnospiraceae nov ERR2230058, version 2.01: 4 reactions and 4 genes.
Reactions are grouped by the subsystem they have in other AGORA2 strains.

reaction | equation | compartment | EC | gene rule | PMID
acyl-CoA dehydrogenase (butanoyl-CoA) | crotonoyl-CoA(4-) + H+ + NADH <-> Butanoyl-CoA + NAD+ | cytoplasm | 1.3.8.1 | ERR2230058.contigs.RAST.CDS.2156 | -
Phosphate butyryltransferase (EC 2.3.1.19) | Butanoyl-CoA + phosphate <-> Butanoyl phosphate + CoA | cytoplasm | 2.3.1.19 | ERR2230058.contigs.RAST.CDS.2167 | -
Butyrate kinase, reversible | ATP + Butyrate <-> ADP + Butanoyl phosphate | cytoplasm | 2.7.2.7 | ERR2230058.contigs.RAST.CDS.2166 | -
acetoacetyl-CoA reductase reversible | Acetoacetyl-CoA + H+ + NADPH -> (S)-3-hydroxybutanoyl-CoA(4-) + NADP+ | cytoplasm | - | ERR2230058.contigs.RAST.CDS.2155 | -

Subsystem: Butanoate metabolism